Fatty acid oxidation in Acaryochloris marina MBIC11017
Subsystem of AGORA2 Acaryochloris marina MBIC11017, a genome-scale metabolic model of Acaryochloris marina MBIC11017, version 2.01. It holds 8 reactions and 8 genes.

- Acetyl-CoA + Butanoyl-CoA <=> 3-Oxohexanoyl-CoA + CoA in the cytosol. acetyl-CoA C-acyltransferase (butanoyl-CoA) (r) (EC 2.3.1.16), encoded by Acaryochloris_marina_MBIC11017__.RAST.CDS.2132 or Acaryochloris_marina_MBIC11017__.RAST.CDS.2132.
- Acetyl-CoA + Hexanoyl-CoA (n-C6:0CoA) <=> 3-Oxooctanoyl-CoA + CoA in the cytosol. acetyl-CoA C-acyltransferase (hexanoyl-CoA) (r) (EC 2.3.1.16), encoded by Acaryochloris_marina_MBIC11017__.RAST.CDS.2132.
- Acetyl-CoA + Octanoyl-CoA (n-C8:0CoA) <=> 3-Oxodecanoyl-CoA + CoA in the cytosol. acetyl-CoA C-acyltransferase (octanoyl-CoA) (r) (EC 2.3.1.16), encoded by Acaryochloris_marina_MBIC11017__.RAST.CDS.2132.
- Acetyl-CoA + Decanoyl-CoA (n-C10:0CoA) <=> 3-Oxododecanoyl-CoA + CoA in the cytosol. acetyl-CoA C-acyltransferase (decanoyl-CoA) (r) (EC 2.3.1.16), encoded by Acaryochloris_marina_MBIC11017__.RAST.CDS.2132.
- Acetyl-CoA + Dodecanoyl-CoA (n-C12:0CoA) <=> 3-Oxotetradecanoyl-CoA + CoA in the cytosol. acetyl-CoA C-acyltransferase (dodecanoyl-CoA) (r) (EC 2.3.1.16), encoded by Acaryochloris_marina_MBIC11017__.RAST.CDS.2132.
- Acetyl-CoA + Tetradecanoyl-CoA (n-C14:0CoA) <=> 3-oxopalmitoyl-CoA(4-) + CoA in the cytosol. acetyl-CoA C-acyltransferase (tetradecanoyl-CoA) (r) (EC 2.3.1.16), encoded by Acaryochloris_marina_MBIC11017__.RAST.CDS.2132.
- acyl carrier protein + Acetyl-CoA <=> Acetyl-ACP + CoA in the cytosol. Acetyl Coenzyme A Acp Transacylase (EC 2.3.1.38), encoded by (Acaryochloris_marina_MBIC11017__.RAST.CDS.6627 or Acaryochloris_marina_MBIC11017__.RAST.CDS.631) and (Acaryochloris_marina_MBIC11017__.RAST.CDS.1058 or Acaryochloris_marina_MBIC11017__.RAST.CDS.5529).
- acyl carrier protein + Malonyl-CoA <=> CoA + Malonyl-[acyl-carrier protein] in the cytosol. Malonyl Coenzyme A-Acp Transacylase (EC 2.3.1.85), encoded by Acaryochloris_marina_MBIC11017__.RAST.CDS.6622 or Acaryochloris_marina_MBIC11017__.RAST.CDS.6630 or Acaryochloris_marina_MBIC11017__.RAST.CDS.3515.